Pathway: Amino sugar and nucleotide sugar metabolism - Candidatus Profftia lariciata
KEGG pathway plar00520
Organism: Candidatus Profftia lariciata (Prokaryotes > Bacteria > Enterobacteria > Profftia)
Genes are placed on KEGG's reference pathway by orthology. The organism may not use every step.
Class: Metabolism > Glycan biosynthesis and metabolism

[UDP-MurNAc biosynthesis, Fru-6P => UDP-MurNAc (module M00995, complete in this genome)]
(1) D-Fructose 6-phosphate => D-Glucosamine 6-phosphate. L-Glutamine + D-Fructose 6-phosphate <=> L-Glutamate + D-Glucosamine 6-phosphate (R00768, EC 2.6.1.16). Catalysed by glutamine---fructose-6-phosphate transaminase (isomerizing): glmS (GII40_00159).
(2) D-Glucosamine 6-phosphate <=> alpha-D-Glucosamine 1-phosphate. alpha-D-Glucosamine 1-phosphate <=> D-Glucosamine 6-phosphate (R02060, EC 5.4.2.10). Catalysed by phosphoglucosamine mutase: glmM (GII40_00331).
(3) alpha-D-Glucosamine 1-phosphate => N-Acetyl-alpha-D-glucosamine 1-phosphate. Acetyl-CoA + alpha-D-Glucosamine 1-phosphate <=> CoA + N-Acetyl-alpha-D-glucosamine 1-phosphate (R05332, EC 2.3.1.157). Catalysed by bifunctional UDP-N-acetylglucosamine pyrophosphorylase / glucosamine-1-phosphate N-acetyltransferase: glmU (GII40_00158).
(4) N-Acetyl-alpha-D-glucosamine 1-phosphate => UDP-N-acetyl-alpha-D-glucosamine. UTP + N-Acetyl-alpha-D-glucosamine 1-phosphate <=> Diphosphate + UDP-N-acetyl-alpha-D-glucosamine (R00416, EC 2.7.7.23). Catalysed by bifunctional UDP-N-acetylglucosamine pyrophosphorylase / glucosamine-1-phosphate N-acetyltransferase: glmU.
(5) UDP-N-acetyl-alpha-D-glucosamine => UDP-N-acetyl-3-(1-carboxyvinyl)-D-glucosamine. Phosphoenolpyruvate + UDP-N-acetyl-alpha-D-glucosamine <=> UDP-N-acetyl-3-(1-carboxyvinyl)-D-glucosamine + Orthophosphate (R00660, EC 2.5.1.7). Catalysed by UDP-N-acetylglucosamine 1-carboxyvinyltransferase: murA (GII40_00290).
(6) UDP-N-acetyl-3-(1-carboxyvinyl)-D-glucosamine => UDP-N-acetylmuramate. UDP-N-acetylmuramate + NAD+ <=> UDP-N-acetyl-3-(1-carboxyvinyl)-D-glucosamine + NADH + H+ (R03191, EC 1.3.1.98). Catalysed by UDP-N-acetylmuramate dehydrogenase: murB (GII40_00071). Alternatively: UDP-N-acetylmuramate + NADP+ <=> UDP-N-acetyl-3-(1-carboxyvinyl)-D-glucosamine + NADPH + H+ (R03192, EC 1.3.1.98). Catalysed by UDP-N-acetylmuramate dehydrogenase: murB.

[UDP-Glc biosynthesis, Glc => UDP-Glc (module M00549, partly present)]
(1) alpha-D-Glucose => alpha-D-Glucose 6-phosphate. Reaction R01786 or R02189. No gene is listed for this step.
(2) alpha-D-Glucose 6-phosphate <=> D-Glucose 1-phosphate. D-Glucose 1-phosphate <=> alpha-D-Glucose 6-phosphate (R00959, EC 5.4.2.2). Catalysed by phosphoglucomutase: pgm (GII40_00452).
(3) D-Glucose 1-phosphate <=> UDP-glucose. UTP + D-Glucose 1-phosphate <=> Diphosphate + UDP-glucose (R00289, EC 2.7.7.9). Catalysed by UTP--glucose-1-phosphate uridylyltransferase: galU (GII40_00314).

[Further reactions]
- alpha-D-Glucose 6-phosphate <=> beta-D-Fructose 6-phosphate (R02740, EC 5.3.1.9). Catalysed by glucose-6-phosphate isomerase: pgi (GII40_00625).
- alpha-D-Glucose 6-phosphate <=> D-Fructose 6-phosphate (R13199, EC 5.3.1.9). Catalysed by glucose-6-phosphate isomerase: pgi.
- D-Mannose => D-Mannose 6-phosphate. Protein N(pi)-phospho-L-histidine + D-Mannose <=> Protein histidine + D-Mannose 6-phosphate (R02630, EC 2.7.1.191). Catalysed by mannose PTS system EIIAB component: manX (GII40_00401); mannose PTS system EIIC component: manY (GII40_00400); mannose PTS system EIID component: manZ (GII40_00399).

[Modules complete in this genome]
- UDP-GlcNAc biosynthesis, prokaryotes, Fru-6P => UDP-GlcNAc (M00909)
- UDP-MurNAc biosynthesis, Fru-6P => UDP-MurNAc (M00995)
